Phenylalanine metabolism in Lelliottia amnigena
Subsystem of Lelliottia_amnigena_S16_bc16__testmultiplegenomes_RAST_fbamodel_SEED_model (TheMEMOLab/SalmonMicrobialGenomeAtlas_SMGA), a genome-scale metabolic model of Lelliottia amnigena. It holds 6 reactions and 22 genes.
The model file names no subsystems; reactions are grouped by the subsystem or pathway that their identifiers have in BiGG, VMH, KEGG or MetaCyc, so a group may be only a fragment of its pathway.

- NAD + CoA + Acetaldehyde ⇌ NADH + Acetyl-CoA + H+ in the cytosol_0. acetaldehyde:NAD+ oxidoreductase (CoA-acetylating) (EC 1.2.1.10), encoded by (Lelliottia_amnigena_S16_bc16__testmultiplegenomes.RAST.CDS.4589 or Lelliottia_amnigena_S16_bc16__testmultiplegenomes.RAST.CDS.2963 or Lelliottia_amnigena_S16_bc16__testmultiplegenomes.RAST.CDS.497 or Lelliottia_amnigena_S16_bc16__testmultiplegenomes.RAST.CDS.2225) or Lelliottia_amnigena_S16_bc16__testmultiplegenomes.RAST.CDS.4589.
- H2O + H+ + 2-Phenylacetamide ⇌ NH3 + PACT in the cytosol_0. 2-phenylacetamide amidohydrolase (EC 3.5.1.4), encoded by Lelliottia_amnigena_S16_bc16__testmultiplegenomes.RAST.CDS.1546 or Lelliottia_amnigena_S16_bc16__testmultiplegenomes.RAST.CDS.1170 or Lelliottia_amnigena_S16_bc16__testmultiplegenomes.RAST.CDS.1169.
- H2O + 2-Hydroxy-6-oxonona-2,4-diene-1,9-dioate → Succinate + H+ + Oxopent-4-enoate in the cytosol_0. 2 Hydroxy 6 oxonona 2 4 diene 1 9 dioate succinylhydrolase (EC 3.7.1.-, 3.7.1.14), encoded by Lelliottia_amnigena_S16_bc16__testmultiplegenomes.RAST.CDS.1523.
- H2O + 2-Hydroxy-6-ketononatrienedioate → H+ + Fumarate + Oxopent-4-enoate in the cytosol_0. 2-hydroxy-6-ketononotrienedioate hydrolase (EC 3.7.1.-, 3.7.1.14), encoded by Lelliottia_amnigena_S16_bc16__testmultiplegenomes.RAST.CDS.1523.
- NAD + 4 H+ + (3S)-3-Hydroxyadipyl-CoA ⇌ NADH + 3-Oxoadipyl-CoA in the cytosol_0. (S)-3-hydroxyacyl-CoA:NAD+ oxidoreductase (EC 1.1.1.157, 1.1.1.35), encoded by Lelliottia_amnigena_S16_bc16__testmultiplegenomes.RAST.CDS.2624 or Lelliottia_amnigena_S16_bc16__testmultiplegenomes.RAST.CDS.3860 or Lelliottia_amnigena_S16_bc16__testmultiplegenomes.RAST.CDS.3857 or Lelliottia_amnigena_S16_bc16__testmultiplegenomes.RAST.CDS.3859 or Lelliottia_amnigena_S16_bc16__testmultiplegenomes.RAST.CDS.3858.
- 2-Oxoglutarate + L-Phenylalanine ⇌ L-Glutamate + Phenylpyruvate in the cytosol_0. L-Phenylalanine:2-oxoglutarate aminotransferase (EC 2.6.1.1, 2.6.1.5, 2.6.1.57), encoded by Lelliottia_amnigena_S16_bc16__testmultiplegenomes.RAST.CDS.2095 or Lelliottia_amnigena_S16_bc16__testmultiplegenomes.RAST.CDS.4184 or (Lelliottia_amnigena_S16_bc16__testmultiplegenomes.RAST.CDS.91 or Lelliottia_amnigena_S16_bc16__testmultiplegenomes.RAST.CDS.1389 or Lelliottia_amnigena_S16_bc16__testmultiplegenomes.RAST.CDS.1819 or Lelliottia_amnigena_S16_bc16__testmultiplegenomes.RAST.CDS.850 or Lelliottia_amnigena_S16_bc16__testmultiplegenomes.RAST.CDS.1248 or Lelliottia_amnigena_S16_bc16__testmultiplegenomes.RAST.CDS.1249 or Lelliottia_amnigena_S16_bc16__testmultiplegenomes.RAST.CDS.1401).